Pyridoxine 5'-phosphate biosynthesis in Flavipsychrobacter stenotrophus

Class: Cofactor biosynthesis. Proteins placed by automatic annotation (unreviewed entries).

Sub-pathway: pyridoxine 5'-phosphate from D-erythrose 4-phosphate
Step 3 of 5: phosphoserine transaminase (EC 2.6.1.52). Genes: serC (CJD36_010560, A0A2S7SUW1)
  O-phospho-L-serine + 2-oxoglutarate = 3-phosphooxypyruvate + L-glutamate [RHEA:14329]
  4-(phosphooxy)-L-threonine + 2-oxoglutarate = (R)-3-hydroxy-2-oxo-4-phosphooxybutanoate + L-glutamate [RHEA:16573]
Step 5 of 5: pyridoxine 5'-phosphate synthase (EC 2.6.99.2). Genes: pdxJ (CJD36_007685, A0A2S7SYH6)
  3-amino-2-oxopropyl phosphate + 1-deoxy-D-xylulose 5-phosphate = pyridoxine 5'-phosphate + phosphate + 2 H2O + H(+) [RHEA:15265]
